# Propanoate metabolism - Dolichospermum flos-aquae
KEGG pathway dfs00640
Organism: Dolichospermum flos-aquae (Prokaryotes > Bacteria > Cyanobacteriota > Dolichospermum)
Genes are placed on KEGG's reference pathway by orthology. The organism may not use every step.
Class: Metabolism > Carbohydrate metabolism

Reactions:
  Oxaloacetate + Propanoyl-CoA <=> 2-Methylcitrate. 2-Methylcitrate + CoA <=> Propanoyl-CoA + Oxaloacetate + H2O (R00931, EC 2.3.3.5). Catalysed by 2-methylcitrate synthase: HGD76_13750.
  (Z)-But-2-ene-1,2,3-tricarboxylate <=> (2S,3R)-3-Hydroxybutane-1,2,3-tricarboxylate. (2S,3R)-3-Hydroxybutane-1,2,3-tricarboxylate <=> (Z)-But-2-ene-1,2,3-tricarboxylate + H2O (R04425, EC 4.2.1.99). Catalysed by aconitate hydratase 2 / 2-methylisocitrate dehydratase: acnB (HGD76_14605).
  Propanoyl-CoA <=> Propionyladenylate. Propionyladenylate + CoA <=> AMP + Propanoyl-CoA (R00926, EC 6.2.1.1). Catalysed by acetyl-CoA synthetase: acs (HGD76_15400).
  Propionyladenylate <=> Propanoate. ATP + Propanoate <=> Diphosphate + Propionyladenylate (R01354, EC 6.2.1.1). Catalysed by acetyl-CoA synthetase: acs.
  Enzyme N6-(dihydrolipoyl)lysine => Enzyme N6-(lipoyl)lysine. Enzyme N6-(dihydrolipoyl)lysine + NAD+ <=> Enzyme N6-(lipoyl)lysine + NADH + H+ (R07618, EC 1.8.1.4). Catalysed by dihydrolipoyl dehydrogenase: lpdA (HGD76_08140).
  Propanoate <=> Propanoyl phosphate. ATP + Propanoate <=> ADP + Propanoyl phosphate (R01353, EC 2.7.2.1). Catalysed by acetate kinase: HGD76_11785.
  Acetyl-CoA => Malonyl-CoA. ATP + Acetyl-CoA + HCO3- <=> ADP + Orthophosphate + Malonyl-CoA (R00742, EC 6.4.1.2). Catalysed by acetyl-CoA carboxylase, biotin carboxylase subunit: accC (HGD76_15610); acetyl-CoA carboxylase carboxyl transferase subunit alpha: HGD76_06320; acetyl-CoA carboxylase carboxyl transferase subunit beta: HGD76_10910; acetyl-CoA carboxylase biotin carboxyl carrier protein: accB (HGD76_15495).
  Succinate <=> Succinyl-CoA. ATP + Succinate + CoA <=> ADP + Orthophosphate + Succinyl-CoA (R00405, EC 6.2.1.5). Catalysed by succinyl-CoA synthetase alpha subunit: HGD76_05355; succinyl-CoA synthetase beta subunit: HGD76_05365.
  Methylglyoxal => Hydroxyacetone. Methylglyoxal + NADPH + H+ <=> Hydroxyacetone + NADP+ (R02528, EC 1.1.1.-). Catalysed by NADP-dependent alcohol dehydrogenase: HGD76_11645.
